Glycolysis / Gluconeogenesis in Segniliparus rotundus DSM 44985
Subsystem of EMBL GEMs Segniliparus rotundus DSM 44985, a genome-scale metabolic model of Segniliparus rotundus DSM 44985. It holds 22 reactions and 23 genes.
The model file names no subsystems; reactions are grouped by the subsystem or pathway that their identifiers have in BiGG, VMH, KEGG or MetaCyc, so a group may be only a fragment of its pathway.

reaction | equation | compartment | EC | gene rule | PMID
ALCD2y: Alcohol dehydrogenase (ethanol, NADP) | Ethanol + NADP+ <=> Acetaldehyde + H+ + NADPH | cytosol | 1.1.1.1, 1.1.1.184, 1.1.1.2 | WP_013138407.1 or WP_049773338.1 | -
ENO: Enolase | D-Glycerate 2-phosphate <=> H2O + Phosphoenolpyruvate | cytosol | 4.2.1.11 | WP_013138419.1 | -
PYK: Pyruvate kinase | ADP + H+ + Phosphoenolpyruvate => ATP + Pyruvate | cytosol | 2.7.1.40 | WP_013138965.1 | -
PDH: Pyruvate dehydrogenase | CoA + NAD+ + Pyruvate => Acetyl-CoA + CO2 + NADH | cytosol | 2.3.1.12 | WP_013138893.1 and WP_013139004.1 and WP_013139617.1 | -
POR_syn: Pyruvate-ferredoxin oxidoreductase | CoA + Pyruvate + 2 Oxidized ferredoxin => Acetyl-CoA + CO2 + H+ + 2 Reduced ferredoxin | cytosol | 1.2.7.1, 1.2.7.11 | - | -
PPS: Phosphoenolpyruvate synthase | ATP + H2O + Pyruvate => AMP + 2 H+ + Phosphoenolpyruvate + Phosphate | cytosol | 2.7.9.2 | WP_013138265.1 | -
FBA: Fructose-bisphosphate aldolase | D-Fructose 1,6-bisphosphate <=> Dihydroxyacetone phosphate + Glyceraldehyde 3-phosphate | cytosol | 4.1.2.13 | WP_013138530.1 | -
TPI: Triose-phosphate isomerase | Dihydroxyacetone phosphate <=> Glyceraldehyde 3-phosphate | cytosol | 5.3.1.1 | WP_013137556.1 | -
GAPD: Glyceraldehyde-3-phosphate dehydrogenase | Glyceraldehyde 3-phosphate + NAD+ + Phosphate <=> 3-Phospho-D-glyceroyl phosphate + H+ + NADH | cytosol | 1.2.1.59 | WP_013137554.1 | -
PGK: Phosphoglycerate kinase | 3-Phospho-D-glycerate + ATP <=> 3-Phospho-D-glyceroyl phosphate + ADP | cytosol | 2.7.2.3 | WP_013137555.1 | -
FBP: Fructose-bisphosphatase | D-Fructose 1,6-bisphosphate + H2O => D-Fructose 6-phosphate + Phosphate | cytosol | 3.1.3.11 | WP_013138011.1 or WP_013138863.1 | -
PGI: Glucose-6-phosphate isomerase | D-Glucose 6-phosphate <=> D-Fructose 6-phosphate | cytosol | 5.3.1.9 | WP_013139518.1 | -
GCCc: Glycine-cleavage complex | NAD+ + Dihydrolipolprotein => H+ + NADH + Lipoylprotein | cytosol | 1.8.1.4 | - | -
PEPCK_re: PEPCK re | GTP + Oxaloacetate => CO2 + GDP + Phosphoenolpyruvate | cytosol | 4.1.1.32 | WP_041408104.1 | -
PGM: Phosphoglycerate mutase | D-Glycerate 2-phosphate <=> 3-Phospho-D-glycerate | cytosol | 5.4.2.12 | WP_013137563.1 or WP_013137937.1 or WP_013138706.1 | -
G6PP: Glucose-6-phosphate phosphatase | D-Glucose 6-phosphate + H2O => D-Glucose + Phosphate | cytosol | 3.1.3.9 | WP_013137150.1 | -
HEX1: Hexokinase (D-glucose:ATP) | ATP + D-Glucose => ADP + D-Glucose 6-phosphate + H+ | cytosol | 2.7.1.2 | - | -
GLBRAN2: 1,4-alpha-glucan branching enzyme (glycogen -> bglycogen) | Glycogen => Branching glycogen | cytosol | 2.4.1.18 | WP_013138740.1 | -
GLDBRAN2: Glycogen debranching enzyme (bglycogen -> glycogen) | Branching glycogen => Glycogen | cytosol | 2.4.1.18 | WP_013138056.1 | -
GLCP: Glycogen phosphorylase | Glycogen + Phosphate => D-Glucose 1-phosphate | cytosol | - | WP_013138740.1 | -
GLGC: Glucose-1-phosphate adenylyltransferase | ATP + D-Glucose 1-phosphate + H+ => ADPglucose + Diphosphate | cytosol | 2.7.7.27 | WP_013138508.1 | -
GLCS1: Glycogen synthase (ADPGlc) | ADPglucose => ADP + Glycogen + H+ | cytosol | 2.4.1.21 | - | -

Genes: WP_013138407.1, WP_049773338.1, WP_013138419.1, WP_013138530.1, WP_013138011.1, WP_013138863.1, WP_013137150.1, WP_013137554.1, WP_013138740.1, WP_013138056.1, WP_013138508.1, WP_013138893.1, WP_013139004.1, WP_013139617.1, WP_041408104.1, WP_013139518.1, WP_013137555.1, WP_013137563.1, WP_013137937.1, WP_013138706.1, WP_013138265.1, WP_013138965.1, WP_013137556.1